Pathway: Oxidative phosphorylation - Zootermopsis nevadensis (dampwood termite)
KEGG pathway zne00190
Organism: Zootermopsis nevadensis (dampwood termite) (Eukaryotes > Animals > Insects > other Insecta)
Genes are placed on KEGG's reference pathway by orthology. The organism may not use every step.
Class: Metabolism > Energy metabolism

[Reactions]
  Succinate + Quinone => Fumarate + Hydroquinone. Quinone + Succinate <=> Hydroquinone + Fumarate (R02164, EC 1.3.5.1). Catalysed by succinate dehydrogenase (ubiquinone) flavoprotein subunit: SdhA (110840631); succinate dehydrogenase (ubiquinone) iron-sulfur subunit: 110826970; succinate dehydrogenase (ubiquinone) cytochrome b560 subunit: 110831845; succinate dehydrogenase (ubiquinone) membrane anchor subunit: SdhD (110830762).
  Ubiquinone + NADH + H+ => Ubiquinol + NAD+. Ubiquinone + NADH + H+ + 4 H+ <=> Ubiquinol + NAD+ + 4 H+ (R11945, EC 7.1.1.2). Catalysed by NADH-ubiquinone oxidoreductase chain 1: ND1 (20004821); NADH-ubiquinone oxidoreductase chain 2: ND2 (20004831); NADH-ubiquinone oxidoreductase chain 3: ND3 (20004822); NADH-ubiquinone oxidoreductase chain 4: ND4 (20004819); NADH-ubiquinone oxidoreductase chain 4L: ND4L (20004820); NADH-ubiquinone oxidoreductase chain 5: 110840500, ND5 (20004825); NADH-ubiquinone oxidoreductase chain 6: ND6 (20004826); NADH dehydrogenase (ubiquinone) Fe-S protein 1: ND-75 (110828157); NADH dehydrogenase (ubiquinone) Fe-S protein 2: ND-49 (110828970); NADH dehydrogenase (ubiquinone) Fe-S protein 3: ND-30 (110840213); NADH dehydrogenase (ubiquinone) Fe-S protein 7: 110834514; NADH dehydrogenase (ubiquinone) Fe-S protein 8: ND-23 (110829452); NADH dehydrogenase (ubiquinone) flavoprotein 1: ND-51 (110830917); NADH dehydrogenase (ubiquinone) flavoprotein 2: ND-24 (110836700).
  Ubiquinone + Succinate <=> Ubiquinol + Fumarate (R13223, EC 1.3.5.1). Catalysed by succinate dehydrogenase (ubiquinone) flavoprotein subunit: SdhA; succinate dehydrogenase (ubiquinone) iron-sulfur subunit: 110826970.

[Other genes on the map]
  110837943: NADH dehydrogenase [ubiquinone] iron-sulfur protein 4, mitochondrial [K03937]
  ND-15 (110827397): uncharacterized protein LOC110827397 [K03938]
  ND-13A (110839723): NADH dehydrogenase [ubiquinone] iron-sulfur protein 6, mitochondrial isoform X1 [K03939]
  ND-MWFE (110835271): uncharacterized protein LOC110835271 [K03945]
  ND-MLRQ (110839983): cytochrome c oxidase subunit NDUFA4 isoform X1 [K03948]
  ND-13B (110831807): NADH dehydrogenase [ubiquinone] 1 alpha subcomplex subunit 5 [K03949]
  ND-B14 (110839231): NADH dehydrogenase [ubiquinone] 1 alpha subcomplex subunit 6 [K03950]
  110840205: NADH dehydrogenase [ubiquinone] 1 alpha subcomplex subunit 7-like [K03951]
  ND-19 (110833105): NADH dehydrogenase [ubiquinone] 1 alpha subcomplex subunit 8 [K03952]
  ND-39 (110833196): NADH dehydrogenase [ubiquinone] 1 alpha subcomplex subunit 9, mitochondrial [K03953]
  ND-42 (110834860): NADH dehydrogenase [ubiquinone] 1 alpha subcomplex subunit 10, mitochondrial isoform X1 [K03954]
  ND-ACP (110833559): acyl carrier protein, mitochondrial isoform X1 [K03955]
  ND-B14.7 (110830655): NADH dehydrogenase [ubiquinone] 1 alpha subcomplex subunit 11 [K03956]
  ND-B17.2 (110836051): probable NADH dehydrogenase [ubiquinone] 1 alpha subcomplex subunit 12 [K11352]
  ND-B16.6 (110832933): NADH dehydrogenase [ubiquinone] 1 alpha subcomplex subunit 13 [K11353]
  110838053: NADH dehydrogenase [ubiquinone] 1 beta subcomplex subunit 2, mitochondrial-like [K03958]
  ND-B12 (110828384): NADH dehydrogenase [ubiquinone] 1 beta subcomplex subunit 3 [K03959]
  ND-B15 (110836277): uncharacterized protein LOC110836277 [K03960]
  ND-SGDH (110837420): NADH dehydrogenase [ubiquinone] 1 beta subcomplex subunit 5, mitochondrial [K03961]
  ND-B17 (110831806): uncharacterized protein LOC110831806 [K03962]
  ND-B18 (110829962): NADH dehydrogenase [ubiquinone] 1 beta subcomplex subunit 7 [K03963]
  ND-ASHI (110840408): NADH dehydrogenase [ubiquinone] 1 beta subcomplex subunit 8, mitochondrial [K03964]
  ND-B22 (110834019): NADH dehydrogenase [ubiquinone] 1 beta subcomplex subunit 9 [K03965]
  ND-PDSW (110841371): NADH dehydrogenase [ubiquinone] 1 beta subcomplex subunit 10 [K03966]
  ND-B14.5B (110830411): NADH dehydrogenase [ubiquinone] 1 subunit C2 [K03968]
  RFeSP (110839827): cytochrome b-c1 complex subunit Rieske, mitochondrial [K00411; EC 7.1.1.8]
  CYTB (20004824): cytochrome b [K00412]
  Cyt-c1 (110833245): cytochrome c1, heme protein, mitochondrial [K00413]
  UQCR-C2 (110828314): cytochrome b-c1 complex subunit 2, mitochondrial [K00415]
  UQCR-11 (110826890): cytochrome b-c1 complex subunit 6, mitochondrial [K00416]
  110827903: cytochrome b-c1 complex subunit 7-like [K00417]
  UQCR-Q (110832078): cytochrome b-c1 complex subunit 8 [K00418]
  Cox10 (110837194): protoheme IX farnesyltransferase, mitochondrial [K02257; EC 2.5.1.141]
  110840502: LOW QUALITY PROTEIN: uncharacterized protein LOC110840502 [K02262]
  COX3 (20004823): cytochrome c oxidase subunit III [K02262]
  110840501: LOW QUALITY PROTEIN: uncharacterized protein LOC110840501 [K02256; EC 7.1.1.9]
  COX1 (20004828): cytochrome c oxidase subunit I [K02256; EC 7.1.1.9]
  COX2 (20004829): cytochrome c oxidase subunit II [K02261]
  110840503: LOW QUALITY PROTEIN: uncharacterized protein LOC110840503 [K02261]
  110830830: cytochrome c oxidase subunit 4 isoform 1, mitochondrial-like [K02263]
  COX5A (110826481): cytochrome c oxidase subunit 5A, mitochondrial [K02264]
  110827071: cytochrome c oxidase subunit 5B, mitochondrial-like [K02265]
  levy (110834684): cytochrome c oxidase subunit 6A, mitochondrial [K02266]
  COX6B (110834488): cytochrome c oxidase subunit 6B-like [K02267]
  cype (110837563): cytochrome c oxidase subunit 6C [K02268]
  110831691: cytochrome c oxidase subunit 7A, mitochondrial [K02270]
  110829866: cytochrome c oxidase subunit 7A1, mitochondrial-like [K02270]
  110830182: cytochrome c oxidase subunit 7C, mitochondrial-like [K02272]
  Cox11 (110836017): cytochrome c oxidase assembly protein COX11, mitochondrial [K02258]
  110839375: cytochrome c oxidase assembly protein COX15 homolog isoform X1 [K02259; EC 1.17.99.9]
  110834384: cytochrome c [K08738]
  blw (110840550): ATP synthase subunit alpha, mitochondrial [K02132]
  ATPsynbeta (110837409): ATP synthase subunit beta, mitochondrial [K02133; EC 7.1.2.2]
  ATPsyngamma (110829436): ATP synthase subunit gamma, mitochondrial [K02136]
  ATPsyndelta (110828653): ATP synthase subunit delta, mitochondrial isoform X1 [K02134]
  ATPsynO (110826627): ATP synthase subunit O, mitochondrial [K02137]
  ATP6 (20004827): ATP synthase F0 subunit 6 [K02126]
  ATPsynB (110833344): ATP synthase subunit b, mitochondrial [K02127]
  ATPsynC (110829951): ATP synthase lipid-binding protein, mitochondrial [K02128]
  ATPsynD (110831616): ATP synthase subunit d, mitochondrial [K02138]
  ATPsynE (110835636): ATP synthase subunit e, mitochondrial [K02129]
  ATPsynF (110829958): putative ATP synthase subunit f, mitochondrial [K02130]
  ATPsynG (110831510): ATP synthase subunit g, mitochondrial [K02140]
  ATPsynCF6 (110831439): ATP synthase-coupling factor 6, mitochondrial [K02131]
  ATP8 (20004830): ATP synthase F0 subunit 8 [K02125]
  110826824: V-type proton ATPase catalytic subunit A isoform X1 [K02145; EC 7.1.2.2]
  Vha55 (110839292): V-type proton ATPase subunit B [K02147]
  Vha44 (110837855): V-type proton ATPase subunit C [K02148]
  110835641: V-type proton ATPase subunit D 1 [K02149]
  Vha26 (110833370): V-type proton ATPase subunit E isoform X1 [K02150]
  Vha14-1 (110840220): V-type proton ATPase subunit F [K02151]
  Vha13 (110836920): V-type proton ATPase subunit G [K02152]
  VhaSFD (110836185): V-type proton ATPase subunit H isoform X1 [K02144]
  Vha100-2 (110840321): V-type proton ATPase 116 kDa subunit a [K02154]
  Vha100-1 (110830593): V-type proton ATPase 116 kDa subunit a isoform X1 [K02154]
  110835232: V-type proton ATPase 16 kDa proteolipid subunit [K02155]
  110833015: V-type proton ATPase 21 kDa proteolipid subunit-like [K03661]
  110833028: V-type proton ATPase 21 kDa proteolipid subunit [K03661]
  VhaAC39-1 (110836446): V-type proton ATPase subunit d [K02146]
  110837672: V-type proton ATPase subunit e 2-like [K02153]
  110830470: V-type proton ATPase subunit S1 [K03662]
  110834940: V-type proton ATPase subunit S1-like isoform X1 [K03662]
  110832486: phospholysine phosphohistidine inorganic pyrophosphate phosphatase-like [K11725; EC 3.6.1.1, 3.1.3.-]
  Nurf-38 (110834780): inorganic pyrophosphatase isoform X1 [K11726; EC 3.6.1.1]

[Modules complete in this genome]
  NADH:ubiquinone oxidoreductase, mitochondria (M00142)
  NADH dehydrogenase (ubiquinone) Fe-S protein/flavoprotein complex, mitochondria (M00143)
  Succinate dehydrogenase (ubiquinone) (M00148)
  Cytochrome bc1 complex respiratory unit (M00151)
  V-type ATPase, eukaryotes (M00160)
